Propanoate degradation in Thermoplasma volcanium GSS1

Class: Organic acid metabolism. Proteins placed by automatic annotation (unreviewed entries).

Member: methylisocitrate lyase (EC 4.1.3.30). Genes: TVG0361650 (Q97BT3)
  (2S,3R)-3-hydroxybutane-1,2,3-tricarboxylate = pyruvate + succinate [RHEA:16809]
